Lysine biosynthesis in Shewanella carassii
Subsystem of 1987584.7 (emmamglass/ProbioticsAndWomensHealth), a genome-scale metabolic model of Shewanella carassii. It holds 10 reactions and 14 genes.
The model file names no subsystems; reactions are grouped by the subsystem or pathway that their identifiers have in BiGG, VMH, KEGG or MetaCyc, so a group may be only a fragment of its pathway.
Gene identifiers with a prefix, such as smai:EXU30_05530, appear to be sequence matches in KEGG and can belong to other species.

1. (S)-2,3,4,5-tetrahydropyridine-2,6-dicarboxylate:NAD(P)+ oxidoreductase, EC 1.3.1.26
   tetrahydrodipicolinate + NAD ⇌ Dihydrodipicolinate + NADH + H+  (cytosol)
   Genes: smai:EXU30_05530

2. (S)-2,3,4,5-tetrahydropyridine-2,6-dicarboxylate:NAD(P)+ oxidoreductase, EC 1.3.1.26
   NADP + tetrahydrodipicolinate ⇌ NADPH + H+ + Dihydrodipicolinate  (cytosol)
   Genes: smai:EXU30_05530

3. 2-Aminoadipic Aminotransferase, EC 2.6.1.39
   L-2-Aminoadipate + 2-Oxoglutarate ⇌ 2-Oxoadipate + L-Glutamate  (cytosol)
   Genes: pprf:DPRO_0029 or bpro:PMF13cell1_04093 or mas:Mahau_2250

4. N-Succinyl-L-2,6-Diaminoheptanedioate:2-Oxoglutarate Amino-Transferase, EC 2.6.1.17
   2-Oxoglutarate + N-Succinyl-L-2,6-diaminopimelate ⇌ L-Glutamate + N-Succinyl-L-2-amino-6-oxopimelate  (cytosol)
   Genes: salg:BS332_10680

5. Succinyl-Coa:2,3,4,5-Tetrahydropyridine-2,6-Dicarboxylate N-Succinyltransferase, EC 2.3.1.117
   H2O + Succinyl-CoA + tetrahydrodipicolinate ⇌ N-Succinyl-L-2-amino-6-oxopimelate + CoA  (cytosol)
   Genes: salg:BS332_00630

6. N-Succinyl-LL-2,6-diaminoheptanedioate amidohydrolase, EC 3.5.1.18
   N-Succinyl-L-2,6-diaminopimelate + H2O ⇌ Succinate + LL-2,6-Diaminopimelate  (cytosol)
   Genes: salg:BS332_18870

7. DAPE, EC 5.1.1.7
   LL-2,6-Diaminopimelate ⇌ meso-2,6-Diaminopimelate  (cytosol)
   Genes: salg:BS332_05080

8. Udp-N-Acetylmuramoyl-L-Alanyl-D-Glutamate:(L)-Meso-2,6-Diaminoheptanedioate Gamma-Ligase (Adp-Forming), EC 6.3.2.13
   meso-2,6-Diaminopimelate + UDP-N-acetylmuramoyl-L-alanyl-D-glutamate + ATP → UDP-N-acetylmuramoyl-L-alanyl-D-gamma-glutamyl-meso-2-6-diaminopimelate + ADP + Phosphate + H+  (cytosol)
   Genes: salg:BS332_09450

9. UDP-N-acetylmuramoyl-L-alanyl-D-glutamyl-meso-2,6-diaminopimeloyl-D-alanyl-D-alanine synthetase, EC 6.3.2.10, 6.3.2.15
   Ala-Ala + ATP + UDP-N-acetylmuramoyl-L-alanyl-D-gamma-glutamyl-meso-2-6-diaminopimelate ⇌ UDP-N-acetylmuramoyl-L-alanyl-D-glutamyl-6-carboxy-L-lysyl-D-alanyl- D-alanine + ADP + Phosphate + H+  (cytosol)
   Genes: halk:CUU95_12670 or hmo:HM1_1592 or slac:SKTS_14590 or salg:BS332_09455

10. DAP-decarboxylase, EC 4.1.1.20
   H+ + meso-2,6-Diaminopimelate → CO2 + L-Lysine  (cytosol)
   Genes: sbl:Sbal_3996